FAD biosynthesis in Cytobacillus dafuensis

Class: Cofactor biosynthesis. Proteins placed by automatic annotation (unreviewed entries).

Sub-pathway: FAD from FMN
Step 1 of 1: FAD synthase (EC 2.7.7.2); riboflavin kinase (EC 2.7.1.26). Genes: ribF (FSZ17_10120, A0A5B8Z3X7)
  FMN + ATP + H(+) = FAD + diphosphate [RHEA:17237]
  riboflavin + ATP = FMN + ADP + H(+) [RHEA:14357]
